Pathway: alpha-Linolenic acid metabolism - Ottowia oryzae
KEGG pathway otk00592
Organism: Ottowia oryzae (Prokaryotes > Bacteria > Betaproteobacteria > Ottowia)
Derived from the reference map by orthology, which does not show that the pathway is active here.
Class: Metabolism > Lipid metabolism

## Reactions
  3-Oxo-OPC8-CoA => OPC6-CoA. OPC6-CoA + Acetyl-CoA <=> CoA + 3-Oxo-OPC8-CoA (R07891, EC 2.3.1.16). Catalysed by acetyl-CoA acyltransferase: C6570_00685, C6570_11830.
  3-Oxo-OPC6-CoA => OPC4-CoA. OPC4-CoA + Acetyl-CoA <=> CoA + 3-Oxo-OPC6-CoA (R07895, EC 2.3.1.16). Catalysed by acetyl-CoA acyltransferase: C6570_00685, C6570_11830.
  3-Oxo-OPC4-CoA => (+)-7-Isojasmonic acid CoA. (+)-7-Isojasmonic acid CoA + Acetyl-CoA <=> CoA + 3-Oxo-OPC4-CoA (R07899, EC 2.3.1.16). Catalysed by acetyl-CoA acyltransferase: C6570_00685, C6570_11830.
  Phosphatidylcholine => (9Z,12Z,15Z)-Octadecatrienoic acid. Phosphatidylcholine + H2O <=> 1-Acyl-sn-glycero-3-phosphocholine + (9Z,12Z,15Z)-Octadecatrienoic acid (R07859, EC 3.1.1.4). Catalysed by phospholipase A1/A2: C6570_03900.
  Phosphatidylcholine => (9Z,12Z,15Z)-Octadecatrienoic acid. Phosphatidylcholine + H2O <=> 2-Acyl-sn-glycero-3-phosphocholine + (9Z,12Z,15Z)-Octadecatrienoic acid (R07860, EC 3.1.1.32). Catalysed by phospholipase A1/A2: C6570_03900.
